Peptidyl-diphthamide biosynthesis in Lophiostoma macrostomum CBS 122681

Class: Protein modification. Proteins placed by automatic annotation (unreviewed entries).

Member: 2-(3-amino-3-carboxypropyl)histidine synthase (EC 2.5.1.108). Genes: K491DRAFT_699370 (A0A6A6SLK3)
  L-histidyl-[translation elongation factor 2] + S-adenosyl-L-methionine = 2-[(3S)-amino-3-carboxypropyl]-L-histidyl-[translation elongation factor 2] + S-methyl-5'-thioadenosine + H(+) [RHEA:36783]
Member: diphthine methyl ester synthase (EC 2.1.1.314). Genes: K491DRAFT_607899 (A0A6A6STR1)
  2-[(3S)-amino-3-carboxypropyl]-L-histidyl-[translation elongation factor 2] + 4 S-adenosyl-L-methionine = diphthine methyl ester-[translation elongation factor 2] + 4 S-adenosyl-L-homocysteine + 3 H(+) [RHEA:42652]
Member. Genes: K491DRAFT_775595 (A0A6A6THN1)
  2 [3Fe-4S](0)-[protein] + 2 Fe(2+)-[Dph3] + NADH = 2 [4Fe-4S](1+)-[protein] + 2 [Dph3] + NAD(+) + H(+) [RHEA:71239]
  [3Fe-4S](1+)-[protein] + Fe(2+)-[Dph3] = [3Fe-4S](0)-[protein] + Fe(3+)-[Dph3] [RHEA:71235]
Other members. Genes: K491DRAFT_695720 (A0A6A6T152), K491DRAFT_704756 (A0A6A6T7N5)
